Fatty acid beta-oxidation in Pelagibaculum spongiae

Class: Lipid metabolism. Proteins placed by automatic annotation (unreviewed entries).

Member: long-chain-acyl-CoA dehydrogenase (EC 1.3.8.8); medium-chain acyl-CoA dehydrogenase (EC 1.3.8.7). Genes: fadE (DC094_19045, A0A2V1GWN5), fadE (DC094_11060, A0A2V1H0G3)
  a long-chain 2,3-saturated fatty acyl-CoA + oxidized [electron-transfer flavoprotein] + H(+) = a long-chain (2E)-enoyl-CoA + reduced [electron-transfer flavoprotein] [RHEA:17721]
  a medium-chain 2,3-saturated fatty acyl-CoA + oxidized [electron-transfer flavoprotein] + H(+) = a medium-chain (2E)-enoyl-CoA + reduced [electron-transfer flavoprotein] [RHEA:14477]
Member: 3-hydroxyacyl-CoA dehydrogenase (EC 1.1.1.35). Genes: DC094_10005 (A0A2V1GUE0)
  a (3S)-3-hydroxyacyl-CoA + NAD(+) = a 3-oxoacyl-CoA + NADH + H(+) [RHEA:22432]
